Pllp
Organism: Rattus norvegicus (translated from human by orthology)
Evidence: text mining, prediction, high-throughput screens or automatic expansion of pathway diagrams; not curated as such by hand
Identifier: P47987
Protein name: Plasmolipin

Text-mined or predicted regulation:
Transcription factors without a cited paper, each regulates transcription of Pllp: A0A0G2JSI8, A0A8I5ZMQ8, E2f4, Egr1, Ets1, Fos, Foxa1, Foxp1, Gata2, Gata3, Hnf4a, Mitf, Prdm14, Runx1, Tp53, Zfp263 [PAZAR, DoRothEA confidence D]; A0A0G2K7Q3, A0A8I5ZW83, A6HRJ3, Brf2, Foxj2, Gata6, Hnf1b, Hnf4g, Klf5, Klf6, Nr2f6, Snai2, Tfdp1, Thap1, Tp63, Znf750 [ReMap, DoRothEA confidence D]; A6IHU9 [ARACNe-GTEx, PAZAR, DoRothEA confidence D]; E2f6, Tfap2a [ENCODE-proximal]; Rela [HOCOMOCO, JASPAR, ReMap, DoRothEA confidence C]; Sox6 [ARACNe-GTEx, ReMap, DoRothEA confidence C]; Tfap2c [ENCODE-proximal, PAZAR, DoRothEA confidence D]